# Histidine metabolism - Wujia chipingensis
KEGG pathway wcp00340
Organism: Wujia chipingensis (Prokaryotes > Bacteria > Clostridia > Wujia)
The steps and any description are KEGG's general ones. This genome's genes are matched to them by orthology.
Class: Metabolism > Amino acid metabolism

Histidine biosynthesis, PRPP => histidine (module M00026, partly present)
1) 5-Phospho-alpha-D-ribose 1-diphosphate <=> 1-(5-Phospho-D-ribosyl)-ATP. 1-(5-Phospho-D-ribosyl)-ATP + Diphosphate <=> ATP + 5-Phospho-alpha-D-ribose 1-diphosphate (R01071, EC 2.4.2.17). Catalysed by ATP phosphoribosyltransferase: H9Q76_06540; ATP phosphoribosyltransferase regulatory subunit: hisZ (H9Q76_06535).
2) 1-(5-Phospho-D-ribosyl)-ATP => Phosphoribosyl-AMP. Reaction R04035. No gene is listed for this step.
3) Phosphoribosyl-AMP => 5-(5-Phospho-D-ribosylaminoformimino)-1-(5-phosphoribosyl)-imidazole-4-carboxamide. Phosphoribosyl-AMP + H2O <=> 5-(5-Phospho-D-ribosylaminoformimino)-1-(5-phosphoribosyl)-imidazole-4-carboxamide (R04037, EC 3.5.4.19). Catalysed by phosphoribosyl-AMP cyclohydrolase: hisI (H9Q76_06555).
4) 5-(5-Phospho-D-ribosylaminoformimino)-1-(5-phosphoribosyl)-imidazole-4-carboxamide <=> N-(5'-Phospho-D-1'-ribulosylformimino)-5-amino-1-(5''-phospho-D-ribosyl)-4-imidazolecarboxamide (R04640, EC 5.3.1.16). Catalysed by phosphoribosylformimino-5-aminoimidazole carboxamide ribotide isomerase: hisA (H9Q76_13340).
5) N-(5'-Phospho-D-1'-ribulosylformimino)-5-amino-1-(5''-phospho-D-ribosyl)-4-imidazolecarboxamide => D-erythro-1-(Imidazol-4-yl)glycerol 3-phosphate. N-(5'-Phospho-D-1'-ribulosylformimino)-5-amino-1-(5''-phospho-D-ribosyl)-4-imidazolecarboxamide + L-Glutamine <=> D-erythro-1-(Imidazol-4-yl)glycerol 3-phosphate + 1-(5'-Phosphoribosyl)-5-amino-4-imidazolecarboxamide + L-Glutamate (R04558, EC 4.3.2.10). Catalysed by imidazole glycerol-phosphate synthase subunit HisF: hisF (H9Q76_04785); imidazole glycerol-phosphate synthase subunit HisH: hisH (H9Q76_04780).
6) D-erythro-1-(Imidazol-4-yl)glycerol 3-phosphate => 3-(Imidazol-4-yl)-2-oxopropyl phosphate. D-erythro-1-(Imidazol-4-yl)glycerol 3-phosphate <=> 3-(Imidazol-4-yl)-2-oxopropyl phosphate + H2O (R03457, EC 4.2.1.19). Catalysed by imidazoleglycerol-phosphate dehydratase: hisB (H9Q76_06550).
7) 3-(Imidazol-4-yl)-2-oxopropyl phosphate <=> L-Histidinol phosphate. L-Histidinol phosphate + 2-Oxoglutarate <=> 3-(Imidazol-4-yl)-2-oxopropyl phosphate + L-Glutamate (R03243, EC 2.6.1.9). Catalysed by histidinol-phosphate aminotransferase: H9Q76_05415.
8) L-Histidinol phosphate => L-Histidinol. L-Histidinol phosphate + H2O <=> L-Histidinol + Orthophosphate (R03013, EC 3.1.3.15). Catalysed by histidinol-phosphatase (PHP family): H9Q76_07145.
9) L-Histidinol => L-Histidinal. L-Histidinol + NAD+ <=> L-Histidinal + NADH + H+ (R03012, EC 1.1.1.23). Catalysed by histidinol dehydrogenase: hisD (H9Q76_06545).
10) L-Histidinal => L-Histidine. L-Histidinal + H2O + NAD+ <=> L-Histidine + NADH + H+ (R01163, EC 1.1.1.23). Catalysed by histidinol dehydrogenase: hisD.
